Carbohydrate-active enzymes of one genome, by CAZy family (locus or protein name [GenBank protein]).
Glycoside Hydrolases (GH) in 26 proteins; GlycosylTransferases (GT) in 43 proteins; Carbohydrate Esterases (CE) in 1 proteins; Carbohydrate-Binding Modules (CBM) in 5 proteins

GH2
  RA166_15005 [WXJ77683.1]
GH3
  RA166_04245 (NagZ) [WXJ75810.1]
GH15
  RA166_10210 [WXJ76857.1]
GH18+CBM5
  RA166_06520 [WXJ76209.1]
GH19
  RA166_15580 [WXJ77783.1]
GH23
  RA166_11850 [WXJ77156.1]
  RA166_09885 [WXJ76799.1]
GH23+CBM50
  RA166_04375 [WXJ75830.1]
GH24
  RA166_06840 [WXJ76260.1]
GH102
  RA166_02105 [WXJ75408.1]
GH103
  RA166_03880 (MltB) [WXJ75739.1]
GH108
  RA166_13830 [WXJ77481.1]
  RA166_04755 [WXJ75894.1]
  RA166_14400 [WXJ77578.1]
  RA166_16475 [WXJ77936.1]
  RA166_14385 [WXJ77576.1]
  RA166_13430 [WXJ77417.1]
  RA166_14345 (fragment) [WXJ77568.1]
GH176
  RA166_14695 [WXJ77631.1]
GHnc
  RA166_15870 [WXJ77831.1]
  RA166_08510 [WXJ76561.1]
  RA166_06855 [WXJ76263.1]
  RA166_00405 [WXJ75100.1]
  RA166_10915 [WXJ76987.1]
  RA166_06790 (MltG) [WXJ76251.1]
GT2
  RA166_10000 [WXJ76819.1]
  RA166_14560 [WXJ77605.1]
  RA166_10335 [WXJ76882.1]
  RA166_01070 [WXJ75217.1]
  RA166_05780 [WXJ76073.1]
  RA166_09700 [WXJ76765.1]
  RA166_10050 [WXJ76829.1]
  RA166_10065 [WXJ76832.1]
  RA166_10045 [WXJ76828.1]
GT4
  RA166_04320 [WXJ75820.1]
  RA166_00940 [WXJ75191.1]
  RA166_15320 [WXJ77742.1]
  RA166_07775 [WXJ76429.1]
  RA166_09710 [WXJ76766.1]
  RA166_12165 [WXJ77215.1]
  RA166_06745 [WXJ76243.1]
  RA166_11805 [WXJ77147.1]
  RA166_12995 [WXJ77345.1]
  RA166_01065 [WXJ75216.1]
  RA166_01085 [WXJ75220.1]
GT9
  RA166_09985 (WaaC) [WXJ76816.1]
  RA166_01060 [WXJ75215.1]
  RA166_14090 (WaaC) [WXJ77525.1]
  RA166_01045 [WXJ75212.1]
  RA166_10355 (WaaF) [WXJ76885.1]
GT19
  RA166_06260 (LpxB) [WXJ76163.1]
GT20
  RA166_04310 (OtsA) [WXJ75818.1]
  RA166_06750 (OtsA) [WXJ76244.1]
  RA166_09750 (OtsA) [WXJ76774.1]
GT21
  RA166_14050 (HpnI) [WXJ77520.1]
GT28
  RA166_02235 (MurG) [WXJ75428.1]
GT30
  RA166_09975 (WaaA) [WXJ76814.1]
GT51
  RA166_06500 [WXJ76206.1]
  RA166_01550 [WXJ75302.1]
  RA166_07545 [WXJ76388.1]
GT83
  RA166_05795 [WXJ76076.1]
GT104
  RA166_04260 (EarP) [WXJ75813.1]
GT119
  RA166_02230 (FtsW) [WXJ75427.1]
  RA166_12145 (RodA) [WXJ77211.1]
GT121
  RA166_10025 (fragment) [WXJ76824.1]
GTnc
  RA166_09420 [WXJ76720.1]
  RA166_01055 [WXJ75214.1]
  RA166_12605 (fragment) [WXJ77288.1]
CE11
  RA166_02265 (LpxC) [WXJ75434.1]
CBM5+GH46
  RA166_05040 [WXJ75943.1]
CBM50
  RA166_08585 [WXJ76573.1]
  RA166_05405 [WXJ76003.1]

Name of this entry: Mycetohabitans endofungorum B14/HKI 0403.